C4 acid pathway in Arachis hypogaea

Class: Photosynthesis. Proteins placed by automatic annotation (unreviewed entries).

Member: alanine--glyoxylate transaminase (EC 2.6.1.44); glycine transaminase (EC 2.6.1.4). Genes: Ahy_A05g025185 (A0A444Z767)
  glyoxylate + L-alanine = glycine + pyruvate [RHEA:24248]
  glycine + 2-oxoglutarate = glyoxylate + L-glutamate [RHEA:14089]
Other members. Genes: Ahy_B02g057821 (A0A445AD24), Ahy_A02g009562 (A0A445EHH3)
